Isopentenyl diphosphate biosynthesis via DXP pathway in Helicobacter magdeburgensis

Class: Isoprenoid biosynthesis. Proteins placed by automatic annotation (unreviewed entries).

Sub-pathway: isopentenyl diphosphate from 1-deoxy-D-xylulose 5-phosphate
Step 1 of 6: 1-deoxy-D-xylulose-5-phosphate reductoisomerase (EC 1.1.1.267). Genes: dxr (LS74_007340, A0A4U8SXR9)
  2-C-methyl-D-erythritol 4-phosphate + NADP(+) = 1-deoxy-D-xylulose 5-phosphate + NADPH + H(+) [RHEA:13717]
Step 4 of 6: 2-C-methyl-D-erythritol 2,4-cyclodiphosphate synthase (EC 4.6.1.12); 2-C-methyl-D-erythritol 4-phosphate cytidylyltransferase (EC 2.7.7.60). Genes: ispDF (LS74_007550, A0A4U8SXX4)
  4-CDP-2-C-methyl-D-erythritol 2-phosphate = 2-C-methyl-D-erythritol 2,4-cyclic diphosphate + CMP [RHEA:23864]
  2-C-methyl-D-erythritol 4-phosphate + CTP + H(+) = 4-CDP-2-C-methyl-D-erythritol + diphosphate [RHEA:13429]
Step 5 of 6: (E)-4-hydroxy-3-methylbut-2-enyl-diphosphate synthase (flavodoxin) (EC 1.17.7.3). Genes: ispG (LS74_006020, A0A4V6I1H0)
  (2E)-4-hydroxy-3-methylbut-2-enyl diphosphate + oxidized [flavodoxin] + H2O + 2 H(+) = 2-C-methyl-D-erythritol 2,4-cyclic diphosphate + reduced [flavodoxin] [RHEA:43604]
Step 6 of 6: 4-hydroxy-3-methylbut-2-enyl diphosphate reductase (EC 1.17.7.4). Genes: ispH (LS74_001980, A0A4U8T268)
  dimethylallyl diphosphate + 2 oxidized [2Fe-2S]-[ferredoxin] + H2O = (2E)-4-hydroxy-3-methylbut-2-enyl diphosphate + 2 reduced [2Fe-2S]-[ferredoxin] + 2 H(+) [RHEA:24825]
  isopentenyl diphosphate + 2 oxidized [2Fe-2S]-[ferredoxin] + H2O = (2E)-4-hydroxy-3-methylbut-2-enyl diphosphate + 2 reduced [2Fe-2S]-[ferredoxin] + 2 H(+) [RHEA:24488]
